L-proline degradation into L-glutamate in Tepidimonas thermarum

Class: Amino-acid degradation. Proteins placed by automatic annotation (unreviewed entries).

Sub-pathway: L-glutamate from L-proline
Step 2 of 2: L-glutamate gamma-semialdehyde dehydrogenase (EC 1.2.1.88); proline dehydrogenase (EC 1.5.5.2). Genes: putA (Tther_01157, A0A554X2J1)
  L-glutamate 5-semialdehyde + NAD(+) + H2O = L-glutamate + NADH + 2 H(+) [RHEA:30235]
  L-proline + a quinone = (S)-1-pyrroline-5-carboxylate + a quinol + H(+) [RHEA:23784]
